# RNA processing > RNA modification > mRNA methylation > adenosine N6-methylation > adenosine N6-methyltransferase complex > component MTA

Organism: Chenopodium quinoa
Source: MapMan bin assignment (PLAZA 5.0)

Genes assigned to this bin (2):
- LOC110722755 (N6-adenosine-methyltransferase MT-A70-like)
- LOC110732287 (N6-adenosine-methyltransferase MT-A70-like)

Identifier: 16.5.8.1.1.1
Parent bin: RNA processing > RNA modification > mRNA methylation > adenosine N6-methylation > adenosine N6-methyltransferase complex
